Organism: Chlamydomonas reinhardtii
Source: MapMan bin assignment (PLAZA 5.0)

Genes assigned to this bin (1):
- CHLRE_11g467723v5 (uncharacterized protein)

MapMan bin: Lipid metabolism > fatty acid biosynthesis > plastidial fatty acid synthase (ptFAS) system > ketoacyl-ACP synthase (ptKAS) activities > ketoacyl-ACP synthase I
Identifier: 5.1.4.2.1
Parent bin: Lipid metabolism > fatty acid biosynthesis > plastidial fatty acid synthase (ptFAS) system > ketoacyl-ACP synthase (ptKAS) activities
